Lysine biosynthesis I

Organism: Corchorus capsularis
Source: Plant Reactome R-CCP-1119273; GO: obsolete L-lysine biosynthetic process via diaminopimelate and N-succinyl-2-amino-6-ketopimelate (GO:0033359)

Inferred computationally, by protein orthology, from the curated rice pathway; names of forms and residue numbers follow that pathway's proteins.

Parent pathway: Amino acid biosynthesis

Steps, following the curated links (steps without a link are placed after those that make their inputs):

1. aspartate kinase
Reaction: L-Asp + ATP => L-aspartyl-4-phosphate + ADP
Compartment: cytosol
Enzyme or catalyst: aspartate kinase, aspartate kinase activity (EC 2.7.2.4)
Where:
  L-Asp = L-aspartate(1-)
  L-aspartyl-4-phosphate = 4-phospho-L-aspartic acid
  aspartate kinase = any of Homologues of aspartokinase (LOC_OS03G63330.1), CCACVL1_08006
  Homologues of aspartokinase (LOC_OS03G63330.1) = any of CCACVL1_10119, CCACVL1_08202
Followed by: step 2
Leads on, in another pathway, to: aspartate-semialdehyde dehydrogenase plastidic (in Lysine biosynthesis VI)

2. aspartate-semialdehyde dehydrogenase
Reaction: L-aspartyl-4-phosphate + NADPH + H+ => L-aspartate-semialdehyde + NADP+ + Pi
Compartment: cytosol
Enzyme or catalyst: CCACVL1_07841, aspartate-semialdehyde dehydrogenase (NADP+) activity (EC 1.2.1.11)
Where:
  L-aspartate-semialdehyde = L-aspartic 4-semialdehyde
Followed by: step 3
Leads on, in another pathway, to: homoserine dehydrogenase (in Homoserine biosynthesis)

3. dihydrodipicolinate synthase
Reaction: L-aspartate-semialdehyde + PYR => L-2,3-dihydrodipicolinate + 2 H2O
Compartment: cytosol
Enzyme or catalyst: CCACVL1_14266, 4-hydroxy-tetrahydrodipicolinate synthase activity (EC 4.3.3.7)
Where:
  PYR = pyruvate
  L-2,3-dihydrodipicolinate = (S)-2,3-dihydrodipicolinic acid
Followed by: step 4
Leads on, in another pathway, to: dihydrodipicolinate reductase plastidic (in Lysine biosynthesis VI)

4. dihydrodipicolinate reductase
Reaction: L-2,3-dihydrodipicolinate + NAD(P)H + H+ => tetrahydrodipicolinate + NAD(P)+
Compartment: cytosol
Enzyme or catalyst: dihydrodipicolinate reductase, 4-hydroxy-tetrahydrodipicolinate reductase activity (EC 1.17.1.8)
Where:
  NAD(P)H = any of NADH, NADPH
  tetrahydrodipicolinate = (S)-2,3,4,5-tetrahydrodipicolinate(2-)
  NAD(P)+ = any of NAD+, NADP+
  dihydrodipicolinate reductase = any of CCACVL1_09873, CCACVL1_10854, Homologues of glyceraldehyde-3-phosphate dehydrogenase (LOC_OS04G40950.1), CCACVL1_14342, Homologues of glyceraldehyde-3-phosphate dehydrogenase (LOC_OS08G03290.1)
  Homologues of glyceraldehyde-3-phosphate dehydrogenase (LOC_OS04G40950.1) = any of CCACVL1_17214, CCACVL1_24177, CCACVL1_08702
  Homologues of glyceraldehyde-3-phosphate dehydrogenase (LOC_OS08G03290.1) = any of CCACVL1_17214, CCACVL1_24177, CCACVL1_08702
Leads on, in another pathway, to: diaminopimelate aminotransferase plastidic (in Lysine biosynthesis VI)

5. diaminopimelate decarboxylase
Reaction: meso-diaminopimelate => CO2 + L-Lys
Compartment: cytosol
Enzyme or catalyst: CCACVL1_16805, diaminopimelate decarboxylase activity (EC 4.1.1.20)
Where:
  meso-diaminopimelate = meso-2,6-diaminopimelic acid
  L-Lys = L-lysinium(1+)

Participating genes (12): CCACVL1_07841, CCACVL1_08006, CCACVL1_08202, CCACVL1_08702, CCACVL1_09873, CCACVL1_10119, CCACVL1_10854, CCACVL1_14266, CCACVL1_14342, CCACVL1_16805, CCACVL1_17214, CCACVL1_24177